EMBL GEMs Patulibacter minatonensis DSM 18081: Fatty Acid Metabolism
Organism: Patulibacter minatonensis DSM 18081
9 reactions and 5 genes.
The model file names no subsystems; reactions are grouped by the subsystem or pathway that their identifiers have in BiGG, VMH, KEGG or MetaCyc, so a group may be only a fragment of its pathway.

1. Palmitoyl CoA desaturase  n C160CoA   n C161CoA (DESAT16), EC 1.14.19.1
   H+ + NADPH + O2 + Palmitoyl-CoA (n-C16:0CoA) → 2 H2O + Hexadecenoyl-CoA (n-C16:1CoA) + NADP+  (cytosol)
   Genes: WP_084269473.1

2. Fatty acid oxidation (tetradecanoate) (FAO1)
   ATP + 7 CoA + 6 FAD + 6 H2O + 6 NAD+ + Tetradecanoate (n-C14:0) → 7 Acetyl-CoA + AMP + 6 FADH2 + 6 H+ + 6 NADH + Diphosphate  (cytosol)
   Genes: WP_026911290.1 and WP_026911291.1 and WP_026911433.1 and WP_026912090.1

3. FAO10
   ATP + 9 CoA + 7 FAD + 8 H2O + 8 NAD+ + Octadecenoate (n-C18:1) → 9 Acetyl-CoA + AMP + 7 FADH2 + 8 H+ + 8 NADH + Diphosphate  (cytosol)
   Genes: WP_026911290.1 and WP_026911291.1 and WP_026911433.1 and WP_026912090.1

4. FAO11
   ATP + 8 CoA + 6 FAD + 7 H2O + Hexadecenoate (n-C16:1) + 7 NAD+ → 8 Acetyl-CoA + AMP + 6 FADH2 + 7 H+ + 7 NADH + Diphosphate  (cytosol)
   Genes: WP_026911290.1 and WP_026911291.1 and WP_026911433.1 and WP_026912090.1

5. PLIPA1E160, EC 3.1.1.32
   H2O + Phosphatidylethanolamine (dihexadecanoyl, n-C16:0) → 2-Acyl-sn-glycero-3-phosphoethanolamine (n-C16:0) + H+ + Hexadecanoate (n-C16:0)  (cytosol)

6. Fatty acid oxidation (n-C16:0) (FAO2)
   ATP + 8 CoA + 7 FAD + 7 H2O + Hexadecanoate (n-C16:0) + 7 NAD+ → 8 Acetyl-CoA + AMP + 7 FADH2 + 7 H+ + 7 NADH + Diphosphate  (cytosol)
   Genes: WP_026911290.1 and WP_026911291.1 and WP_026911433.1 and WP_026912090.1

7. PLIPA1E180, EC 3.1.1.32
   H2O + Phosphatidylethanolamine (dioctadecanoyl, n-C18:0) → 2-Acyl-sn-glycero-3-phosphoethanolamine (n-C18:0) + H+ + Octadecanoate (n-C18:0)  (cytosol)

8. Fatty acid oxidation (octadecanoate) (FAO3)
   ATP + 9 CoA + 8 FAD + 8 H2O + 8 NAD+ + Octadecanoate (n-C18:0) → 9 Acetyl-CoA + AMP + 8 FADH2 + 8 H+ + 8 NADH + Diphosphate  (cytosol)
   Genes: WP_026911290.1 and WP_026911291.1 and WP_026911433.1 and WP_026912090.1

9. FAS200
   3 H+ + Malonyl-CoA + 2 NADPH + Octadecanoate (n-C18:0) → CO2 + CoA + H2O + 2 NADP+ + Arachidic acid  (cytosol)

Genes: WP_084269473.1, WP_026911290.1, WP_026911291.1, WP_026911433.1, WP_026912090.1